MapMan bin: Cytoskeleton organisation > microtubular network > microtubule Tubulin heterodimer formation > Augmin gamma-Tubulin Ring Complex recruiting complex > component AUG7
Species: Olea europaea
Database: MapMan bin assignment (PLAZA 5.0)
Identifier: 20.1.2.2.7
Parent bin: Cytoskeleton organisation > microtubular network > microtubule Tubulin heterodimer formation > Augmin gamma-Tubulin Ring Complex recruiting complex

Genes assigned to this bin (1):
- Oeu041518.1
